Biosynthesis of various antibiotics - Streptomyces liliifuscus
KEGG pathway slf00998
Organism: Streptomyces liliifuscus (Prokaryotes > Bacteria > Actinomycetota > Streptomyces)
The steps and any description are KEGG's general ones. This genome's genes are matched to them by orthology.
Class: Metabolism > Biosynthesis of other secondary metabolites

Reactions:
* Anthraniloyl-CoA => 2-Methylquinolin-4-ol. Anthraniloyl-CoA + 2 Malonyl-CoA <=> 2-Methylquinolin-4-ol + 3 CO2 + 3 CoA (R12049, EC 2.3.1.-). Catalysed by acyl carrier protein: JEQ17_06235, JEQ17_24450, JEQ17_32050.
* L-Aspartate => (2S)-2-Nitrobutanedioate. L-Aspartate + 3 NADPH + 3 H+ + 3 Oxygen <=> (2S)-2-Nitrobutanedioate + 3 NADP+ + 4 H2O (R12907, EC 1.14.13.248). Catalysed by L-aspartate N-monooxygenase (nitrosuccinate-forming): JEQ17_24415, JEQ17_32250.
* (2S)-2-Nitrobutanedioate => Nitrite. (2S)-2-Nitrobutanedioate <=> Fumarate + Nitrite (R12947, EC 4.3.99.5). Catalysed by nitrosuccinate lyase: JEQ17_24410.
* 1-Deoxypentalenate => Pentalenate. 1-Deoxypentalenate + Reduced ferredoxin + Oxygen <=> Pentalenate + Oxidized ferredoxin + H2O (R10158, EC 1.14.15.11). Catalysed by pentalenic acid synthase: JEQ17_04200.
* O-Phospho-L-serine => N-[(2S)-2-Amino-2-carboxyethyl]-L-glutamate. O-Phospho-L-serine + L-Glutamate <=> N-[(2S)-2-Amino-2-carboxyethyl]-L-glutamate + Orthophosphate (R11705, EC 2.5.1.140). Catalysed by N-(2-amino-2-carboxyethyl)-L-glutamate synthase: sbnA (JEQ17_11830).
